A KEGG organism pathway
Organism: Gloeomargaritales cyanobacterium VI4D9 (Prokaryotes > Bacteria > Cyanobacteriota > unclassified Gloeomargaritales)
Derived from the reference map by orthology, which does not show that the pathway is active here.
Only part of this genome's gene assignments is listed here.

## Genes
  rplA (LQF76_04020): large subunit ribosomal protein L1 [K02863]
  rplJ (LQF76_04025): large subunit ribosomal protein L10 [K02864]
  rplK (LQF76_04015): large subunit ribosomal protein L11 [K02867]
  rplN (LQF76_14515): large subunit ribosomal protein L14 [K02874]
  rplO (LQF76_14550): large subunit ribosomal protein L15 [K02876]
  rplP (LQF76_14500): large subunit ribosomal protein L16 [K02878]
  rplQ (LQF76_03000): large subunit ribosomal protein L17 [K02879]
  rplR (LQF76_14540): large subunit ribosomal protein L18 [K02881]
  rplT (LQF76_13695): large subunit ribosomal protein L20 [K02887]
  rplU (LQF76_09035): large subunit ribosomal protein L21 [K02888]
  rplV (LQF76_14490): large subunit ribosomal protein L22 [K02890]
  rplX (LQF76_14520): large subunit ribosomal protein L24 [K02895]
  rpmA (LQF76_09040): large subunit ribosomal protein L27 [K02899]
  rpmB (LQF76_09200): large subunit ribosomal protein L28 [K02902]
  rpmC (LQF76_14505): large subunit ribosomal protein L29 [K02904]
  rplC (LQF76_14450): large subunit ribosomal protein L3 [K02906]
  rplC (LQF76_14465): large subunit ribosomal protein L3 [K02906]
  rpmE (LQF76_10505): large subunit ribosomal protein L31 [K02909]
  rpmG (LQF76_05675): large subunit ribosomal protein L33 [K02913]
  rpmH (LQF76_11500): large subunit ribosomal protein L34 [K02914]
  rpmI (LQF76_13700): large subunit ribosomal protein L35 [K02916]
  rpmJ (LQF76_03020): large subunit ribosomal protein L36 [K02919]
  rplD (LQF76_14470): large subunit ribosomal protein L4 [K02926]
  rplE (LQF76_14525): large subunit ribosomal protein L5 [K02931]
  rplL (LQF76_04030): large subunit ribosomal protein L7/L12 [K02935]
  rplI (LQF76_14985): large subunit ribosomal protein L9 [K02939]
  rpsK (LQF76_03010): small subunit ribosomal protein S11 [K02948]
  rpsL (LQF76_11535): small subunit ribosomal protein S12 [K02950]
  rpsM (LQF76_03015): small subunit ribosomal protein S13 [K02952]
  rpsN (LQF76_13355): small subunit ribosomal protein S14 [K02954]
  rpsO (LQF76_06930): small subunit ribosomal protein S15 [K02956]
  rpsP (LQF76_01975): small subunit ribosomal protein S16 [K02959]
  rpsQ (LQF76_14510): small subunit ribosomal protein S17 [K02961]
  rpsR (LQF76_05670): small subunit ribosomal protein S18 [K02963]
  rpsS (LQF76_14485): small subunit ribosomal protein S19 [K02965]
  rpsB (LQF76_04665): small subunit ribosomal protein S2 [K02967]
  rpsU (LQF76_11420): small subunit ribosomal protein S21 [K02970]
  rpsC (LQF76_14495): small subunit ribosomal protein S3 [K02982]
  rpsD (LQF76_04000): small subunit ribosomal protein S4 [K02986]
  rpsE (LQF76_14545): small subunit ribosomal protein S5 [K02988]
  rpsF (LQF76_07460): small subunit ribosomal protein S6 [K02990]
  rpsG (LQF76_11530): small subunit ribosomal protein S7 [K02992]
  rpsH (LQF76_14530): small subunit ribosomal protein S8 [K02994]
  rpsI (LQF76_10510): small subunit ribosomal protein S9 [K02996]

The pathway described above: Ribosome - Gloeomargaritales cyanobacterium VI4D9
KEGG pathway gcy03010
Class: Genetic Information Processing > Translation
